Solute transport > channels > ligand-gated cation channel (GLR)
Triticum aestivum, MapMan bin assignment (PLAZA 5.0)

Identifier: 24.3.9
Parent bin: Solute transport > channels

Genes assigned to this bin (94):
- LOC123124834 (glutamate receptor 2.8)
- LOC123103806 (glutamate receptor 2.8)
- TraesCS7A03G0358900
- LOC123159731 (glutamate receptor 2.8)
- TraesCS7A03G0358800
- LOC123188800 (glutamate receptor 3.5)
- TraesCS5D03G0529300
- LOC123116206 (glutamate receptor 2.9-like)
- LOC123103803 (glutamate receptor 2.9)
- LOC123134768 (glutamate receptor 2.8)
- TraesCS5B03G0574700
- TraesCS7D03G0347000
- LOC123150727 (glutamate receptor 2.8-like)
- LOC123101353 (glutamate receptor 2.9)
- TraesCS2A03G1075700
- LOC123130119 (glutamate receptor 3.1)
- LOC123138882 (glutamate receptor 2.8-like)
- LOC123154263 (uncharacterized LOC123154263)
- LOC123145825 (glutamate receptor 2.8)
- TraesCS5D03G0531400
- LOC123045151 (glutamate receptor 3.5)
- LOC123112038 (glutamate receptor 2.8)
- LOC123120579 (glutamate receptor 2.7)
- LOC123131787 (glutamate receptor 3.1)
- LOC123106493 (glutamate receptor 2.8-like)
- LOC123120581 (glutamate receptor 2.9-like)
- LOC123052536 (glutamate receptor 3.4)
- TraesCSU03G0151600
- TraesCS5A03G0563900
- LOC123160941 (glutamate receptor 2.8)
- TraesCS5A03G0563300
- LOC123150877 (glutamate receptor 2.8)
- TraesCS5B03G0576400
- LOC123121581 (glutamate receptor 2.8)
- LOC123163033 (glutamate receptor 2.8)
- LOC123167567 (glutamate receptor 2.8)
- LOC123135665 (glutamate receptor 3.1)
- TraesCS7A03G0358500
- LOC123156334 (glutamate receptor 3.5)
- LOC123164237 (glutamate receptor 3.5)
- LOC123131786 (glutamate receptor 3.1-like)
- LOC123153433 (glutamate receptor 2.7-like)
- TraesCS2D03G1019100
- LOC123052979 (glutamate receptor 3.4)
- LOC123128695 (glutamate receptor 2.8)
- LOC123112039 (glutamate receptor 2.8-like)
- LOC123131797 (glutamate receptor 3.1)
- LOC123157651 (glutamate receptor 2.8-like)
- TraesCS2B03G1205200
- LOC123135661 (glutamate receptor 3.1-like)
- LOC123121587 (glutamate receptor 2.8)
- LOC123157650 (glutamate receptor 2.8)
- TraesCS5D03G0611800
- LOC123145393 (glutamate receptor 3.5)
- LOC123116205 (glutamate receptor 2.7)
- LOC123124274 (glutamate receptor 2.8)
- LOC123147016 (glutamate receptor 2.9)
- LOC123103815 (glutamate receptor 2.8-like)
- LOC123044659 (glutamate receptor 3.4)
- LOC123114854 (glutamate receptor 2.8-like)
- TraesCS5A03G0645400
- LOC123059844 (glutamate receptor 2.7)
- LOC123124991 (glutamate receptor 2.8-like)
- LOC123112035 (glutamate receptor 2.9)
- LOC123188413 (glutamate receptor 3.5)
- LOC123133406 (glutamate receptor 3.1-like)
- LOC123157648 (glutamate receptor 2.9)
- LOC123157653 (glutamate receptor 2.8-like)
- LOC123158050 (glutamate receptor 2.7)
- LOC123067785 (glutamate receptor 3.5)
- TraesCS6B03G1226300
- LOC123115642 (glutamate receptor 2.8-like)
- LOC123051050 (glutamate receptor 2.8)
- LOC123103804 (glutamate receptor 2.8)
- LOC123145821 (glutamate receptor 2.8)
- LOC123124831 (glutamate receptor 2.7)
- LOC123157647 (glutamate receptor 2.9-like)
- LOC123162901 (glutamate receptor 2.8-like)
- LOC123112036 (glutamate receptor 2.9)
- LOC123112053 (glutamate receptor 2.8)
- TraesCS7B03G0156000
- LOC123153134 (glutamate receptor 2.7)
- TraesCS6B03G1076800
- LOC123121580 (glutamate receptor 2.9)
- LOC123103805 (glutamate receptor 2.8)
- LOC123050052 (glutamate receptor 2.7)
- LOC123121583 (glutamate receptor 2.8)
- LOC123121582 (glutamate receptor 2.7)
- LOC123147600 (glutamate receptor 2.9-like)
- LOC123116208 (glutamate receptor 2.7-like)
- LOC123135677 (glutamate receptor 3.1)
- LOC123128691 (glutamate receptor 2.7)
- LOC123149024 (glutamate receptor 3.5)
- LOC123183054 (glutamate receptor 3.5)
